L-lysine biosynthesis via AAA pathway in Galbibacter marinus

Class: Amino-acid biosynthesis. Proteins placed by automatic annotation (unreviewed entries).

Sub-pathway: L-lysine from L-alpha-aminoadipate (fungal route)
Step 3 of 3: saccharopine dehydrogenase (NAD(+), L-lysine-forming) (EC 1.5.1.7). Genes: I215_11474 (K2P0X7)
  L-saccharopine + NAD(+) + H2O = L-lysine + 2-oxoglutarate + NADH + H(+) [RHEA:12440]
